Organism: Miscanthus sinensis
Source: MapMan bin assignment (PLAZA 5.0)

Genes assigned to this bin (4):
Misin05G224000, Misin06G223700, Misin16G231400, Misin17G243400

MapMan bin: Protein biosynthesis > translation initiation > Pre-Initiation Complex (PIC) module > eIF3 mRNA-to-PIC binding complex > component eIF3d
Identifier: 17.4.1.3.4
Parent bin: Protein biosynthesis > translation initiation > Pre-Initiation Complex (PIC) module > eIF3 mRNA-to-PIC binding complex
